C5-Branched dibasic acid metabolism - Bacillus wiedmannii
KEGG pathway bwd00660
Organism: Bacillus wiedmannii (Prokaryotes > Bacteria > Bacilli > Bacillus)
Genes are placed on KEGG's reference pathway by orthology. The organism may not use every step.
Class: Metabolism > Carbohydrate metabolism

[Isoleucine biosynthesis, pyruvate => 2-oxobutanoate (module M00535, partly present)]
(1) Pyruvate => (R)-2-Methylmalate. Reaction R07399. No gene is listed for this step.
(2) (R)-2-Methylmalate <=> 2-Methylmaleate. (R)-2-Methylmalate <=> 2-Methylmaleate + H2O (R03896, EC 4.2.1.35). Catalysed by 3-isopropylmalate/(R)-2-methylmalate dehydratase large subunit: leuC (CT694_07515); 3-isopropylmalate/(R)-2-methylmalate dehydratase small subunit: leuD (CT694_07520).
(3) 2-Methylmaleate <=> D-erythro-3-Methylmalate. 2-Methylmaleate + H2O <=> D-erythro-3-Methylmalate (R03898, EC 4.2.1.35). Catalysed by 3-isopropylmalate/(R)-2-methylmalate dehydratase large subunit: leuC; 3-isopropylmalate/(R)-2-methylmalate dehydratase small subunit: leuD.
(4) D-erythro-3-Methylmalate <=> 2-Oxobutanoate. 2-Oxobutanoate + CO2 + NADH + H+ <=> D-erythro-3-Methylmalate + NAD+ (R00994, EC 1.1.1.85). Catalysed by 3-isopropylmalate dehydrogenase: leuB (CT694_07510).

[Further reactions]
- Pyruvate => (S)-2-Acetolactate. (S)-2-Acetolactate + CO2 <=> 2 Pyruvate (R00226, EC 2.2.1.6). Catalysed by acetolactate synthase I/II/III large subunit: CT694_04850, ilvB (CT694_07490), ilvB (CT694_09905); acetolactate synthase I/III small subunit: CT694_07495, CT694_09910.
- (S)-2-Acetolactate => (R)-Acetoin. (S)-2-Acetolactate <=> (R)-Acetoin + CO2 (R02948, EC 4.1.1.5). Catalysed by acetolactate decarboxylase: budA (CT694_04855).
- Itaconate <=> Itaconyl-CoA. ATP + Itaconate + CoA <=> ADP + Orthophosphate + Itaconyl-CoA (R02404, EC 6.2.1.5). Catalysed by succinyl-CoA synthetase alpha subunit: CT694_20645; succinyl-CoA synthetase beta subunit: CT694_20650.
